Proline biosynthesis in Syntrophus aciditrophicus SB

Genome GCF_000013405.1 (Thermodesulfobacteriota); 3 of 4 orthologous groups present.

- ProB, Glutamate 5-kinase (COG0263; EC 2.7.2.11): SYN_RS03375 (WP_011416620.1, 385 aa)
- ProA, Gamma-glutamyl phosphate reductase (COG0014; EC 1.2.1.41): SYN_RS08460 (WP_011417671.1, 418 aa)
- ProC, Pyrroline-5-carboxylate reductase (COG0345; EC 1.5.1.2): SYN_RS08290 (WP_011417637.1, 272 aa)
Not found in this genome: OCDMu (COG2423)
